Phytohormone action > abscisic acid > biosynthesis > neoxanthin cleavage protein
Lolium perenne, MapMan bin assignment (PLAZA 5.0)

Identifier: 11.1.1.4
Parent bin: Phytohormone action > abscisic acid > biosynthesis

Genes assigned to this bin (3):
- V3.Lp_chr4_0G9028
- V3.Lp_chr2_0G11890
- V3.Lp_chr5_0G2690
